GDP-alpha-D-mannose biosynthesis in Apolygus lucorum

Class: Nucleotide-sugar biosynthesis. Proteins placed by automatic annotation (unreviewed entries).

Sub-pathway: alpha-D-mannose 1-phosphate from D-fructose 6-phosphate
Step 2 of 2: phosphomannomutase (EC 5.4.2.8). Genes: GE061_009319 (A0A6A4KHQ9)
  alpha-D-mannose 1-phosphate = D-mannose 6-phosphate [RHEA:11140]

Not placed at a step:
Other members. Genes: GE061_005946 (A0A6A4ISZ8)
